Organism: Oryza sativa Japonica Group
Source: MapMan bin assignment (MapMan store resource 541)

Mannan O-acetyltransferase (2):
LOC4338111, LOC4341180

Endo-beta-1,4-mannanase (9):
- LOC4349615 (mannan endo-1,4-beta-mannosidase 7-like)
- LOC4326178 (mannan endo-1,4-beta-mannosidase 2)
- LOC9266557 (mannan endo-1,4-beta-mannosidase 3-like)
- LOC9271116 (mannan endo-1,4-beta-mannosidase 8)
- LOC4330839 (putative mannan endo-1,4-beta-mannosidase 9)
- LOC4327860 (mannan endo-1,4-beta-mannosidase 1-like)
- LOC4340863 (mannan endo-1,4-beta-mannosidase 6-like)
- LOC107276043 (putative mannan endo-1,4-beta-mannosidase 5)
- LOC4334653 (mannan endo-1,4-beta-mannosidase 4-like)

MapMan bin: Cell wall organisation > hemicellulose > heteromannan > modification and degradation
Identifier: 21.2.3.2
Parent bin: Cell wall organisation > hemicellulose > heteromannan
Child terms with annotated genes: Cell wall organisation > hemicellulose > heteromannan > modification and degradation > mannan O-acetyltransferase (MOAT) (2); Cell wall organisation > hemicellulose > heteromannan > modification and degradation > endo-beta-1,4-mannanase (9)
